Lipid A biosynthesis in Rhodoblastus SSC7

Genome GCA_013693735.1 (Alphaproteobacteria); 8 of 9 orthologous groups present.

- LpxA, Acyl-[acyl carrier protein]--UDP-N-acetylglucosamine O-acyltransferase (COG1043; EC 2.3.1.129): HZY79_13265 (QLP98146.1, 273 aa)
- LpxC, UDP-3-O-acyl-N-acetylglucosamine deacetylase (COG0774; EC 3.5.1.108): HZY79_10520 (QLP97729.1, 313 aa)
- LpxB, Lipid A disaccharide synthetase (COG0763; EC 2.4.1.182): HZY79_13255 (QLP98144.1, 384 aa)
- LpxK, Tetraacyldisaccharide-1-P 4'-kinase (Lipid A 4'-kinase) (COG1663; EC 2.7.1.130): HZY79_04065 (QLP96733.1, 322 aa)
- KdsA, 3-deoxy-D-manno-octulosonic acid (KDO) 8-phosphate synthase (COG2877; EC 2.5.1.55): HZY79_11885 (QLP97935.1, 280 aa)
- KdsB, CMP-2-keto-3-deoxyoctulosonic acid synthetase (COG1212; EC 2.7.7.38): HZY79_02920 (QLP96559.1, 528 aa)
- KdtA, 3-deoxy-D-manno-octulosonic-acid transferase (COG1519; EC 2.4.99.12;EC 2.4.99.13): HZY79_04060 (QLP98692.1, 420 aa)
- LpxP, Palmitoleoyl-ACP: Kdo2-lipid-IV acyltransferase (COG1560; EC 2.3.1.242): HZY79_11750 (QLP97914.1, 292 aa)
Not found in this genome: LpxD (COG1044)
